Isopentenyl diphosphate biosynthesis via DXP pathway in Mogibacterium timidum

Class: Isoprenoid biosynthesis. Proteins placed by automatic annotation (unreviewed entries).

Sub-pathway: isopentenyl diphosphate from 1-deoxy-D-xylulose 5-phosphate
Step 1 of 6: 1-deoxy-D-xylulose-5-phosphate reductoisomerase (EC 1.1.1.267). Genes: dxr (HW270_07155, A0A7Y9B1D4)
  2-C-methyl-D-erythritol 4-phosphate + NADP(+) = 1-deoxy-D-xylulose 5-phosphate + NADPH + H(+) [RHEA:13717]
Step 3 of 6: 4-(cytidine 5'-diphospho)-2-C-methyl-D-erythritol kinase (EC 2.7.1.148). Genes: ispE (HW270_01400, A0A7Y8VQJ1)
  4-CDP-2-C-methyl-D-erythritol + ATP = 4-CDP-2-C-methyl-D-erythritol 2-phosphate + ADP + H(+) [RHEA:18437]
Step 4 of 6: 2-C-methyl-D-erythritol 2,4-cyclodiphosphate synthase (EC 4.6.1.12); 2-C-methyl-D-erythritol 4-phosphate cytidylyltransferase (EC 2.7.7.60). Genes: ispDF (HW270_03080, A0A7Y8VRP4)
  4-CDP-2-C-methyl-D-erythritol 2-phosphate = 2-C-methyl-D-erythritol 2,4-cyclic diphosphate + CMP [RHEA:23864]
  2-C-methyl-D-erythritol 4-phosphate + CTP + H(+) = 4-CDP-2-C-methyl-D-erythritol + diphosphate [RHEA:13429]
Step 5 of 6: (E)-4-hydroxy-3-methylbut-2-enyl-diphosphate synthase (flavodoxin) (EC 1.17.7.3). Genes: ispG (HW270_07165, A0A7Y8VSL5)
  (2E)-4-hydroxy-3-methylbut-2-enyl diphosphate + oxidized [flavodoxin] + H2O + 2 H(+) = 2-C-methyl-D-erythritol 2,4-cyclic diphosphate + reduced [flavodoxin] [RHEA:43604]
Step 6 of 6: 4-hydroxy-3-methylbut-2-enyl diphosphate reductase (EC 1.17.7.4). Genes: ispH (HW270_07370, A0A7Y9B1I9)
  dimethylallyl diphosphate + 2 oxidized [2Fe-2S]-[ferredoxin] + H2O = (2E)-4-hydroxy-3-methylbut-2-enyl diphosphate + 2 reduced [2Fe-2S]-[ferredoxin] + 2 H(+) [RHEA:24825]
  isopentenyl diphosphate + 2 oxidized [2Fe-2S]-[ferredoxin] + H2O = (2E)-4-hydroxy-3-methylbut-2-enyl diphosphate + 2 reduced [2Fe-2S]-[ferredoxin] + 2 H(+) [RHEA:24488]
